A KEGG organism pathway
Organism: Pseudomonas lalucatii (Prokaryotes > Bacteria > other Gammaproteobacteria > Pseudomonas)
Derived from the reference map by orthology, which does not show that the pathway is active here.
Only part of this genome's gene assignments is listed here.

[Reaction sequence 1 (genes listed for only part of it)]
1. L-Glutamate => L-Glutamyl-tRNA(Glu). Reaction R05578.
2. L-Glutamyl-tRNA(Glu) => (S)-4-Amino-5-oxopentanoate. Reaction R04109.
3. (S)-4-Amino-5-oxopentanoate => 5-Aminolevulinate. 5-Aminolevulinate <=> (S)-4-Amino-5-oxopentanoate (R02272, EC 5.4.3.8). Catalysed by glutamate-1-semialdehyde 2,1-aminomutase: hemL (I0D68_12755).
4. 5-Aminolevulinate => Porphobilinogen. 2 5-Aminolevulinate <=> Porphobilinogen + 2 H2O (R00036, EC 4.2.1.24). Catalysed by porphobilinogen synthase: hemB (I0D68_08290).
5. Porphobilinogen => Hydroxymethylbilane. Reaction R00084.
6. Hydroxymethylbilane => Uroporphyrinogen III. Hydroxymethylbilane <=> Uroporphyrinogen III + H2O (R03165, EC 4.2.1.75). Catalysed by uroporphyrinogen-III synthase: I0D68_08365.
7. Uroporphyrinogen III => Coproporphyrinogen III. Reaction R03197.
8. Coproporphyrinogen III => Protoporphyrinogen IX. Coproporphyrinogen III + 2 S-Adenosyl-L-methionine <=> Protoporphyrinogen IX + 2 CO2 + 2 L-Methionine + 2 5'-Deoxyadenosine (R06895, EC 1.3.98.3). Catalysed by oxygen-independent coproporphyrinogen III oxidase: hemN (I0D68_21240).
9. Protoporphyrinogen IX => Protoporphyrin. Protoporphyrinogen IX + 3 Acceptor <=> Protoporphyrin + 3 Reduced acceptor (R12605, EC 1.3.99.-). Catalysed by protoporphyrinogen IX oxidase: hemJ (I0D68_11985).
10. Protoporphyrin => Heme. Protoporphyrin + Fe2+ <=> Heme + 2 H+ (R00310, EC 4.98.1.1). Catalysed by protoporphyrin/coproporphyrin ferrochelatase: hemH (I0D68_05150).

[Further reactions]
* Hydrogenobyrinate a,c diamide => Cob(II)yrinate a,c diamide. Hydrogenobyrinate a,c diamide + Cobalt ion + ATP + H2O <=> Cob(II)yrinate a,c diamide + Orthophosphate + ADP + H+ (R05227, EC 6.6.1.2). Catalysed by cobaltochelatase CobS: I0D68_04795; cobaltochelatase CobT: I0D68_04800.
* Cob(II)yrinate a,c diamide => Adenosyl cobyrinate a,c diamide. 2 ATP + 2 Cob(II)yrinate a,c diamide + [Reduced NADPH---hemoprotein reductase] <=> 2 Triphosphate + 2 Adenosyl cobyrinate a,c diamide + [Oxidized NADPH---hemoprotein reductase] (R12184, EC 2.5.1.17). Catalysed by cob(I)alamin adenosyltransferase: I0D68_14170; cob(I)alamin adenosyltransferase: cobO (I0D68_02190).
* Adenosyl cobyrinate a,c diamide => Adenosyl cobyrinate hexaamide. Adenosyl cobyrinate a,c diamide + 4 L-Glutamine + 4 ATP + 4 H2O <=> Adenosyl cobyrinate hexaamide + 4 L-Glutamate + 4 Orthophosphate + 4 ADP (R05225, EC 6.3.5.10). Catalysed by adenosylcobyric acid synthase: I0D68_02165.
* Coproporphyrin III => Fe-coproporphyrin III. Fe-coproporphyrin III + 2 H+ <=> Coproporphyrin III + Fe2+ (R11329, EC 4.99.1.9). Catalysed by protoporphyrin/coproporphyrin ferrochelatase: hemH.
* Cob(I)yrinate a,c diamide => Adenosyl cobyrinate a,c diamide. Cob(I)yrinate a,c diamide + ATP <=> Adenosyl cobyrinate a,c diamide + Triphosphate (R05220, EC 2.5.1.17). Catalysed by cob(I)alamin adenosyltransferase: I0D68_14170; cob(I)alamin adenosyltransferase: cobO.
* Cob(I)alamin => Cobamide coenzyme. ATP + Cob(I)alamin <=> Triphosphate + Cobamide coenzyme (R01492, EC 2.5.1.17). Catalysed by cob(I)alamin adenosyltransferase: I0D68_14170; cob(I)alamin adenosyltransferase: cobO.
* Cobinamide => Adenosyl cobinamide. ATP + Cobinamide <=> Triphosphate + Adenosyl cobinamide (R07268, EC 2.5.1.17). Catalysed by cob(I)alamin adenosyltransferase: I0D68_14170; cob(I)alamin adenosyltransferase: cobO.

Name of this pathway: Porphyrin metabolism - Pseudomonas lalucatii
KEGG pathway plau00860
Class: Metabolism > Metabolism of cofactors and vitamins
